Path2Models BMID000000141114: Glycerophospholipid metabolism
Organism: Cyanothece sp. (strain PCC 7424)
12 reactions and 16 genes.
The model assigns no subsystems; reactions are grouped by the KEGG pathway of their KEGG reaction, so a group may be only a fragment of its pathway. Arrows are two-way because the pipeline did not curate directions.

1. sn-Glycero-3-phosphoethanolamine glycerophosphohydrolase (MNXR2803_i), EC 3.1.4.2, 3.1.4.46
   H2O + sn-glycero-3-phosphoethanolamine zwitterion <=> H(+) + ethanolamine + sn-glycerol 3-phosphate(2-)  (intracellular)
   Genes: PCC7424_0695
   KEGG R01470

2. acyl-CoA:sn-glycerol-3-phosphate 1-O-acyltransferase (MNXR6027_i), EC 2.3.1.15
   CoA + 1-acyl-sn-glycerol 3-phosphate <=> acyl-CoA + sn-glycerol 3-phosphate(2-)  (intracellular)
   Genes: PCC7424_1042 or PCC7424_5082 or MetaCyc_GJP7_1052_MONOMER
   KEGG R00851

3. acyl-CoA:1-acyl-sn-glycerol-3-phosphate 2-O-acyltransferase (MNXR7806_i), EC 2.3.1.51
   a 1,2-diacylglycerol-3-phosphate + CoA <=> 1-acyl-sn-glycerol 3-phosphate + acyl-CoA  (intracellular)
   Genes: PCC7424_0458 or MetaCyc_GJP7_459_MONOMER
   KEGG R02241

4. sn-Glycerol-3-phosphate:NAD+ 2-oxidoreductase (MNXR2438_i), EC 1.1.1.261, 1.1.1.8, 1.1.1.94
   H(+) + NADH(2-) + glycerone phosphate <=> sn-glycerol 3-phosphate(2-) + NAD(+)  (intracellular)
   Genes: PCC7424_1190
   KEGG R00842

5. sn-Glycerol-3-phosphate:NADP+ 2-oxidoreductase (MNXR2439_i), EC 1.1.1.261, 1.1.1.94
   H(+) + NADPH + glycerone phosphate <=> NADP(+) + sn-glycerol 3-phosphate(2-)  (intracellular)
   Genes: PCC7424_1190 or MetaCyc_GJP7_1200_MONOMER
   KEGG R00844

6. sn-Glycero-3-phosphocholine glycerophosphohydrolase (MNXR2802_i), EC 3.1.4.2, 3.1.4.46
   H2O + L-alpha-glycerophosphocholine <=> H(+) + sn-glycerol 3-phosphate(2-) + choline  (intracellular)
   Genes: PCC7424_0695
   KEGG R01030

7. CDP-diacylglycerol:sn-glycerol-3-phosphate 3-phosphatidyltransferase (MNXR1099_i), EC 2.7.8.5
   H(+) + CMP + 3-(3-sn-phosphatidyl)-sn-glycerol 1-phosphate <=> a CDP-diacylglycerol + sn-glycerol 3-phosphate(2-)  (intracellular)
   Genes: PCC7424_2757 or MetaCyc_GJP7_2792_MONOMER
   KEGG R01801

8. CTP:phosphatidate cytidyltransferase (MNXR5890_i), EC 2.7.7.41
   H(+) + diphosphate(3-) + a CDP-diacylglycerol <=> H(+) + a 1,2-diacylglycerol-3-phosphate + CTP(3-)  (intracellular)
   Genes: PCC7424_3431 or MetaCyc_GJP7_2269_MONOMER or MetaCyc_GJP7_3473_MONOMER
   KEGG R01799

9. ATP:1,2-diacylglycerol 3-phosphotransferase (MNXR1417_i), EC 2.7.1.107
   H(+) + a 1,2-diacylglycerol-3-phosphate + ADP <=> ATP + 1,2-diacyl-sn-glycerol  (intracellular)
   Genes: PCC7424_2712 or MetaCyc_GJP7_2747_MONOMER or MetaCyc_GJP7_3293_MONOMER
   KEGG R02240

10. 1,2-diacyl-sn-glycerol 3-phosphate phosphohydrolase (MNXR4097_i), EC 3.1.3.4, 3.1.3.81
   1,2-diacyl-sn-glycerol + phosphate <=> a 1,2-diacylglycerol-3-phosphate + H2O  (intracellular)
   Genes: PCC7424_2712
   KEGG R02239

11. CTP:1,2-diacyl-sn-glycerol 3-phosphotransferase (MNXR61271_i), EC 2.7.1.174
   H(+) + a 1,2-diacylglycerol-3-phosphate + CDP <=> 1,2-diacyl-sn-glycerol + CTP(3-)  (intracellular)
   Genes: PCC7424_2712
   KEGG R09944

12. Phosphatidylglycerophosphate phosphohydrolase (MNXR56093_i), EC 3.1.3.27
   H2O + 3-(3-sn-phosphatidyl)-sn-glycerol 1-phosphate <=> sn-glycerol 3-phosphate(2-) + phosphate  (intracellular)
   KEGG R02029